L-arginine biosynthesis in Hanstruepera neustonica

Class: Amino-acid biosynthesis. Proteins placed by automatic annotation (unreviewed entries).

Sub-pathway: carbamoyl phosphate from bicarbonate
Step 1 of 1: carbamoyl-phosphate synthase (glutamine-hydrolyzing) (EC 6.3.5.5). Genes: carA (C1T31_04555, A0A2K1E547)
  hydrogencarbonate + L-glutamine + 2 ATP + H2O = carbamoyl phosphate + L-glutamate + 2 ADP + phosphate + 2 H(+) [RHEA:18633]
  L-glutamine + H2O = L-glutamate + NH4(+) [RHEA:15889]
